One subsystem of Gut microbiome atlas model msp_0819, a genome-scale metabolic model of Candidatus Gastranaerophilales bacterium HUM 2 / Candidatus Melainabacteria bacterium MEL.A1 (metagenomic species pangenome msp_0819): 15 reactions.
The model file names no subsystems; reactions are grouped by the subsystem or pathway that their identifiers have in BiGG, VMH, KEGG or MetaCyc, so a group may be only a fragment of its pathway.

- H2O + CELB -> 2 beta-D-Glucose in the cytosol. beta-D-Glucoside glucohydrolase (EC 3.2.1.21), no gene assigned.
- H2O + CELB -> 2 D-Glucose in the cytosol. 1,4-beta-D-Glucan glucohydrolase (EC 3.2.1.74, 3.2.1.21), no gene assigned.
- Maltose + Amylotriose <-> D-Glucose + Maltotetraose in the cytosol. Amylomaltase (maltotriose) (EC 2.4.1.25), no gene assigned.
- Maltose + Maltotetraose <-> D-Glucose + Maltopentaose in the cytosol. Amylomaltase (maltotetraose) (EC 2.4.1.25), no gene assigned.
- Maltose + Maltopentaose <-> D-Glucose + Maltohexaose in the cytosol. Amylomaltase (maltopentaose) (EC 2.4.1.25), no gene assigned.
- UDP-glucose + D-fructose-6-phosphate <-> UDP + 6-Phosphosucrose in the cytosol. UDPglucose:D-fructose-6-phosphate 2-alpha-D-glucosyltransferase (EC 2.4.1.14), no gene assigned.
- H+ + UDPglucuronate <-> CO2 + UDP-xylose in the cytosol. UDP-D-glucuronate carboxy-lyase (EC 4.1.1.35), no gene assigned.
- beta-D-Glucose 1-phosphate <-> beta-D-Glucose 6-phosphate in the cytosol. beta-D-Glucose 1-phosphate 1,6-phosphomutase (EC 5.4.2.6), no gene assigned.
- Phosphate + H+ + Starch <-> Glucose-1-phosphate + Amylose in the cytosol. 1,4-alpha-D-Glucan:orthophosphate alpha-D-glucosyltransferase (EC 2.4.1.1), no gene assigned.
- ATP + Glucose-1-phosphate <-> PPi + ADPglucose in the cytosol. ATP:alpha-D-glucose-1-phosphate adenyltransferase (EC 2.7.7.27), no gene assigned.
- H2O + Cyclomaltodextrin -> Maltodextrin in the cytosol. Cyclomaltodextrin dextrin-hydrolase (decyclizing) (EC 3.2.1.54), no gene assigned.
- H2O + D-Glucoside -> D-Glucose + ROH in the cytosol. D-Glucoside glucohydrolase (EC 3.2.1.21), no gene assigned.
- Starch -> 4 D-Glucose + Maltose in the cytosol. 1,4-alpha-D-Glucan maltohydrolase (EC 3.2.1.2), no gene assigned.
- H2O + Maltose -> 2 D-Glucose in the cytosol. alpha-D-Glucoside glucohydrolase (EC 3.2.1.20), no gene assigned.
- Maltose <-> TRHL in the cytosol. Maltose alpha-D-glucosylmutase (EC 5.4.99.16), no gene assigned.

Subsystem: Starch and sucrose metabolism